One subsystem of EMBL GEMs Paraburkholderia sprentiae WSM5005, a genome-scale metabolic model of Paraburkholderia sprentiae WSM5005: 4 reactions and 4 genes.
The model file names no subsystems; reactions are grouped by the subsystem or pathway that their identifiers have in BiGG, VMH, KEGG or MetaCyc, so a group may be only a fragment of its pathway.

- Nicotinamide adenine dinucleotide phosphate + 2 Mycothiol (reduced) <=> H+ + Nicotinamide adenine dinucleotide phosphate - reduced + Mycothiol (oxidized - dimer) in the cytosol. MYCTR, encoded by WP_027198152.1.
- Oxidized glutathione + 2 Mycothiol (reduced) <=> 2 Reduced glutathione + Mycothiol (oxidized - dimer) in the cytosol. MYCTR2, encoded by WP_027198152.1.
- Hydrogen peroxide + Methanol => Formaldehyde + 2 H2O in the cytosol. Peroxidase (multiple substrates) (EC 1.11.1.7), encoded by WP_027197838.1.
- Formaldehyde + H2O + Nicotinamide adenine dinucleotide => Formate + 2 H+ + Nicotinamide adenine dinucleotide - reduced in the cytosol. Aldehyde dehydrogenase  formaldehyde  NAD (EC 1.2.1.46), encoded by WP_027193848.1 or WP_027194167.1.

Subsystem: Redox Metabolism